AMP biosynthesis via salvage pathway in Candidatus Hydrogenisulfobacillus filiaventi

Class: Purine metabolism. Proteins placed by automatic annotation (unreviewed entries).

Sub-pathway: AMP from ADP
Step 1 of 1: adenylate kinase (EC 2.7.4.3). Genes: adk (R50_2430, A0A6F8ZIW2)
  AMP + ATP = 2 ADP [RHEA:12973]
